Organism: Halorientalis IM1011, genome GCF_001989615.1 (Euryarchaeota); 3 of 7 orthologous groups of one pathway present.

- Dcd, dCTP deaminase (COG0717; EC 3.5.4.13): BV210_RS05625 (WP_077205689.1, 196 aa), BV210_RS07765 (WP_077206077.1, 154 aa)
- ThyX, Thymidylate synthase, FAD-dependent (COG1351; EC 2.1.1.148): BV210_RS14600 (WP_077207358.1, 247 aa)
- Tmk, Thymidylate kinase (COG0125; EC 2.7.4.9): BV210_RS12080 (WP_077206884.1, 194 aa)
Not found in this genome: NrdD (COG1328), Dut (COG0756), Dut2 (COG4508), ThyA (COG0207)

Pathway or system: Thymidylate biosynthesis.
